A KEGG organism pathway
Organism: Chamaea fasciata (wrentit) (Eukaryotes > Animals > Birds > Passeriformes)
Projected from a reference pathway through KEGG orthologs, so not all of it need apply to this organism.
Only part of this genome's gene assignments is listed here.

Interactions and regulation (reference wiring, genes placed by orthology):
- SPDYA activates CDK1 and CDK2.
- GNAI1/GNAI2/GNAI3 inhibits ADCY1 group (ADCY1, ADCY2, ADCY5, ADCY6, ADCY7, ADCY8, ADCY9).
- ADCY1 group is linked to PRKACB via 3',5'-Cyclic AMP.
- MOS activates MAP2K1 by phosphorylation.
- MAP2K1 activates MAPK1 by phosphorylation.
- MAPK1 activates RPS6KA3 group (RPS6KA3, RPS6KA2, RPS6KA6, RPS6KA1) by phosphorylation.
- RPS6KA3 group activates BUB1 by phosphorylation.
- BUB1 acts indirectly on MAD1L1/MAD2L1/MAD2L2.
- MAD1L1/MAD2L1/MAD2L2 inhibits FZR1.
- FZR1 acts indirectly on ANAPC1 group (ANAPC1, ANAPC2, CDC27, ANAPC5, CDC16, ANAPC7, CDC23, ANAPC10, CDC26, ANAPC13, ANAPC15, ANAPC16, 136305819 [APC15]).
- PLK1 activates CDC25A by phosphorylation.
- CDC25A activates CDK1 by dephosphorylation.
- INS activates IGF1R.
- IGF1R acts indirectly on PIK3R1 group (PIK3R1, PIK3R3, PIK3R2, PIK3CA, PIK3CB, PIK3CD) and KRAS.
- PIK3R1 group is linked to AKT3/AKT1/AKT2 via Phosphatidylinositol-3,4,5-trisphosphate/1-Phosphatidyl-1D-myo-inositol 3,4-bisphosphate.
- KRAS activates BRAF/RAF1.
- IGF1 activates IGF1R.

Genes:
- PIK3CA (136295174): phosphatidylinositol-4,5-bisphosphate 3-kinase catalytic subunit alpha/beta/delta [K00922; EC 2.7.1.153]
- PIK3CB (136295427): phosphatidylinositol-4,5-bisphosphate 3-kinase catalytic subunit alpha/beta/delta [K00922; EC 2.7.1.153]
- PIK3CD (136300494): phosphatidylinositol-4,5-bisphosphate 3-kinase catalytic subunit alpha/beta/delta [K00922; EC 2.7.1.153]
- CDK1 (136294150): cyclin-dependent kinase 1 [K02087; EC 2.7.11.22, 2.7.11.23]
- BUB1 (136286417): checkpoint serine/threonine-protein kinase [K02178; EC 2.7.11.1]
- CDK2 (136304984): cyclin-dependent kinase 2 [K02206; EC 2.7.11.22]
- MAD2L1 (136290460): mitotic spindle assembly checkpoint protein MAD2 [K02537]
- CPEB2 (136290979): cytoplasmic polyadenylation element-binding protein [K02602]
- CPEB3 (136293958): cytoplasmic polyadenylation element-binding protein [K02602]
- CPEB1 (136296944): cytoplasmic polyadenylation element-binding protein [K02602]
- CPEB4 (136297216): cytoplasmic polyadenylation element-binding protein [K02602]
- PIK3R1 (136288279): phosphoinositide-3-kinase regulatory subunit alpha/beta/delta [K02649]
- PIK3R3 (136294716): phosphoinositide-3-kinase regulatory subunit alpha/beta/delta [K02649]
- PIK3R2 (136302255): phosphoinositide-3-kinase regulatory subunit alpha/beta/delta [K02649]
- ANAPC1 (136286424): anaphase-promoting complex subunit 1 [K03348]
- ANAPC2 (136299660): anaphase-promoting complex subunit 2 [K03349]
- CDC27 (136301705): anaphase-promoting complex subunit 3 [K03350]
- ANAPC5 (136298556): anaphase-promoting complex subunit 5 [K03352]
- CDC16 (136285481): anaphase-promoting complex subunit 6 [K03353]
- ANAPC7 (136298696): anaphase-promoting complex subunit 7 [K03354]
- CDC23 (136297429): anaphase-promoting complex subunit 8 [K03355]
- ANAPC10 (136291458): anaphase-promoting complex subunit 10 [K03357]
- CDC26 (136299488): anaphase-promoting complex subunit 12 [K03359]
- FZR1 (136302189): cell division cycle 20-like protein 1, cofactor of APC complex [K03364]
- PRKACB (136294638): protein kinase A [K04345; EC 2.7.11.11]
- BRAF (136289739): B-Raf proto-oncogene serine/threonine-protein kinase [K04365; EC 2.7.11.1]
- RAF1 (136296399): RAF proto-oncogene serine/threonine-protein kinase [K04366; EC 2.7.11.1]
- MOS (136288203): proto-oncogene serine/threonine-protein kinase mos [K04367; EC 2.7.11.1]
- MAP2K1 (136297108): mitogen-activated protein kinase kinase 1 [K04368; EC 2.7.12.2]
- MAPK1 (136298879): mitogen-activated protein kinase 1/3 [K04371; EC 2.7.11.24]
- RPS6KA3 (136285578): ribosomal protein S6 kinase alpha-1/2/3/6 [K04373; EC 2.7.11.1]
- RPS6KA2 (136286752): ribosomal protein S6 kinase alpha-1/2/3/6 [K04373; EC 2.7.11.1]
- RPS6KA6 (136288700): ribosomal protein S6 kinase alpha-1/2/3/6 [K04373; EC 2.7.11.1]
- RPS6KA1 (136301593): ribosomal protein S6 kinase alpha-1/2/3/6 [K04373; EC 2.7.11.1]
- MAPK10 (136291466): mitogen-activated protein kinase 8/9/10 (c-Jun N-terminal kinase) [K04440; EC 2.7.11.24]
- MAPK8 (136294004): mitogen-activated protein kinase 8/9/10 (c-Jun N-terminal kinase) [K04440; EC 2.7.11.24]
- MAPK9 (136297560): mitogen-activated protein kinase 8/9/10 (c-Jun N-terminal kinase) [K04440; EC 2.7.11.24]
- MAPK11 (136289307): p38 MAP kinase [K04441; EC 2.7.11.24]
- MAPK12 (136289308): p38 MAP kinase [K04441; EC 2.7.11.24]
- MAPK14 (136301269): p38 MAP kinase [K04441; EC 2.7.11.24]
- MAPK13 (136301270): p38 MAP kinase [K04441; EC 2.7.11.24]
- AKT3 (136286681): RAC serine/threonine-protein kinase [K04456; EC 2.7.11.1]
- AKT1 (136292761): RAC serine/threonine-protein kinase [K04456; EC 2.7.11.1]
- AKT2 (136305428): RAC serine/threonine-protein kinase [K04456; EC 2.7.11.1]
- INS (136291729): insulin [K04526]
- GNAI1 (136289231): guanine nucleotide-binding protein G(i) subunit alpha [K04630]
- GNAI2 (136296232): guanine nucleotide-binding protein G(i) subunit alpha [K04630]
- GNAI3 (136300996): guanine nucleotide-binding protein G(i) subunit alpha [K04630]
- IGF1R (136297039): insulin-like growth factor 1 receptor [K05087; EC 2.7.10.1]
- IGF1 (136289790): insulin-like growth factor 1 [K05459]
- CCNA1 (136285934): cyclin-A [K06627]
- CCNA2 (136291525): cyclin-A [K06627]
- PLK1 (136297794): polo-like kinase 1 [K06631; EC 2.7.11.21]
- CDC25A (136300354): M-phase inducer phosphatase 1 [K06645; EC 3.1.3.48]
- MAD1L1 (136297858): mitotic spindle assembly checkpoint protein MAD1 [K06679]
- KRAS (136289709): GTPase KRas [K07827]
- ADCY1 (136293550): adenylate cyclase 1 [K08041; EC 4.6.1.1]
- ADCY2 (136291165): adenylate cyclase 2 [K08042; EC 4.6.1.1]
- ADCY5 (136293467): adenylate cyclase 5 [K08045; EC 4.6.1.1]
- ADCY6 (136303772): adenylate cyclase 6 [K08046; EC 4.6.1.1]
- ADCY7 (136295668): adenylate cyclase 7 [K08047; EC 4.6.1.1]
- ADCY8 (136285119): adenylate cyclase 8 [K08048; EC 4.6.1.1]
- ADCY9 (136298027): adenylate cyclase 9 [K08049; EC 4.6.1.1]
- SPDYA (136286486): speedy [K08694]
- ANAPC13 (136295306): anaphase-promoting complex subunit 13 [K12456]
- MAD2L2 (136300658): mitotic spindle assembly checkpoint protein MAD2B [K13728]
- CCNB2 (136297024): G2/mitotic-specific cyclin-B2 [K21770]
- CCNB3 (136300288): G2/mitotic-specific cyclin-B3 [K21771]
- ANAPC15 (136305730): anaphase-promoting complex subunit 15 [K25228]
- 136305819: anaphase-promoting complex subunit 15 [K25228]
- ANAPC16 (136294214): anaphase-promoting complex subunit 16 [K25229]

The pathway described above: Progesterone-mediated oocyte maturation - Chamaea fasciata (wrentit)
KEGG pathway cfai04914
Class: Organismal Systems > Endocrine system
